Succinyl-CoA degradation in Xylaria hypoxylon

Class: Ketone metabolism. Proteins placed by automatic annotation (unreviewed entries).

Sub-pathway: acetoacetyl-CoA from succinyl-CoA
Step 1 of 1: 3-oxoacid CoA-transferase (EC 2.8.3.5). Genes: E0Z10_g7494 (A0A4Z0YPC2), E0Z10_g6235 (A0A4Z0YT06)
  a 3-oxo acid + succinyl-CoA = a 3-oxoacyl-CoA + succinate [RHEA:24564]
